2-deoxy-D-ribose 1-phosphate degradation in Mycobacterium palustre

Class: Carbohydrate degradation. Proteins placed by automatic annotation (unreviewed entries).

Sub-pathway: D-glyceraldehyde 3-phosphate and acetaldehyde from 2-deoxy-alpha-D-ribose 1-phosphate
Step 2 of 2: deoxyribose-phosphate aldolase (EC 4.1.2.4). Genes: deoC (AWC19_03795, A0A1X1ZU44)
  2-deoxy-D-ribose 5-phosphate = D-glyceraldehyde 3-phosphate + acetaldehyde [RHEA:12821]
